Cell cycle organisation > organelle division > plastid division > peptidoglycan system > UDP-N-acetylmuramic acid pentapeptide formation > enzyme MurF
Physcomitrium patens, MapMan bin assignment (PLAZA 5.0)

Identifier: 13.6.1.8.2.4
Parent bin: Cell cycle organisation > organelle division > plastid division > peptidoglycan system > UDP-N-acetylmuramic acid pentapeptide formation

Genes assigned to this bin (2):
- LOC112275310 (uncharacterized LOC112275310)
- Pp3s92_70
